Gut microbiome atlas model msp_0926: Fatty Acid Degradation
Organism: unclassified Dialister (metagenomic species pangenome msp_0926)
9 reactions.
The model file names no subsystems; reactions are grouped by the subsystem or pathway that their identifiers have in BiGG, VMH, KEGG or MetaCyc, so a group may be only a fragment of its pathway.

1. Palmitoyl-CoA:oxygen 2-oxidoreductase, EC 1.3.3.6, 1.3.99.3, 1.3.99.13, 1.3.99.-
   FADH2 + (2E)-Hexadecenoyl-CoA → FAD + Palmitoyl-CoA  (cytosol)

2. (S)-3-Hydroxybutanoyl-CoA hydro-lyase, EC 4.2.1.17
   (S)-3-Hydroxybutyryl-CoA ⇌ H2O + Crotonyl-CoA  (cytosol)

3. Butanoyl-CoA:oxygen 2-oxidoreductase, EC 1.3.3.6, 1.3.99.2, 1.3.99.3, 1.3.99.-
   Crotonyl-CoA + FADH2 → FAD + Butyryl-CoA  (cytosol)

4. Octanoyl-CoA:oxygen 2-oxidoreductase, EC 1.3.3.6, 1.3.99.3, 1.3.99.13, 1.3.99.-
   FADH2 + (2E)-Octenoyl-CoA → FAD + Octanoyl-CoA  (cytosol)

5. Lauroyl-CoA:(acceptor) 2,3-oxidoreductase, EC 1.3.3.6, 1.3.99.3, 1.3.99.13, 1.3.99.-
   FADH2 + (2E)-Dodecenoyl-CoA → FAD + Lauroyl-CoA  (cytosol)

6. Tetradecanoyl-CoA:(acceptor) 2,3-oxidoreductase, EC 1.3.3.6, 1.3.99.3, 1.3.99.13, 1.3.99.-
   FADH2 + (2E)-Tetradecenoyl-CoA → FAD + Myristoyl-CoA  (cytosol)

7. Hexanoyl-CoA:(acceptor) 2,3-oxidoreductase, EC 1.3.3.6, 1.3.99.2, 1.3.99.3, 1.3.99.13, 1.3.99.-
   FADH2 + (2E)-Hexenoyl-CoA → FAD + Hexanoyl-CoA  (cytosol)

8. Decanoyl-CoA:(acceptor) 2,3-oxidoreductase, EC 1.3.3.6, 1.3.99.3, 1.3.99.13, 1.3.99.-
   FADH2 + (2E)-Decenoyl-CoA → FAD + Decanoyl-CoA  (cytosol)

9. Rubredoxin:NAD+ oxidoreductase, EC 1.18.1.1, 1.18.1.4
   NAD + Reduced rubredoxin ⇌ NADH + H+ + Oxidized rubredoxin  (cytosol)